Organism: Panicum virgatum
Source: SwitchgrassCyc enzyme list, placed on PMN pathways by enzyme name (computationally predicted pathway/genome database)

Reactions in order:
1. geranyl diphosphate + 7 3-methylbut-3-en-1-yl diphosphate => all-trans-nonaprenyl diphosphate + 7 diphosphate (EC 2.5.1.84)
   enzyme: solanesyl diphosphate synthase, encoded by Pavir.4KG407400, Pavir.6NG089000, Pavir.3NG172700, Pavir.3NG191213, Pavir.3NG179501, Pavir.6KG090300, Pavir.3KG383300, Pavir.3KG207800, Pavir.4NG302500

Genes (9): Pavir.4KG407400, Pavir.6NG089000, Pavir.3NG172700, Pavir.3NG191213, Pavir.3NG179501, Pavir.6KG090300, Pavir.3KG383300, Pavir.3KG207800, Pavir.4NG302500

Pathway name: nonaprenyl diphosphate biosynthesis I

Identifier: PWY-5805
Synonyms: solanesyl diphosphate biosynthesis; solanesyl pyrophosphate biosynthesis
Pathway class: All-trans Polyprenyl Diphosphate Biosynthesis
Part of: superpathway of plastoquinol biosynthesis
Linked pathways: all-trans-nonaprenyl diphosphate -> demethylmenaquinol-9 biosynthesis; all-trans-nonaprenyl diphosphate -> demethylmenaquinol-9 biosynthesis
Evidence in the reference record: experimental

Summary (from the reference record of this pathway):
Summary from MetaCyc: Isoprenoids are among the most diverse and widely distributed natural compounds. They include both essential products (sterols, quinones, prenylated proteins, chlorophylls) and secondary metabolites (plant terpenoids and hormones) [PMID 15024605]. In this pathway geranyl diphosphate and multiple units of isopentenyl diphosphate (IPP) undergo a series of polymerizations to form a polyisoprenoid chain of nine units, known as all-trans-nonaprenyl diphosphate or solanesyl diphosphate. The sequential addition of isoprenyl units to geranyl diphosphate is performed by polyprenyl diphosphate synthase enzymes such as the Rhodobacter capsulatus enzyme solanesyl diphosphate synthase. Isoprenoid units are added to a maximal length that is determined by the specific enzyme. Most organisms generate polyprenyl chains of predominantly one length. Once completed, the polyprenyl chain is incorporated into other molecules, such as quinones. On the other hand, the enzyme that attaches the polyprenyl chain to the quinone precursor molecule does not have a preference towards a particular length. Thus, the length of the polyprenyl chain in the mature quinone molecule is determined by the predominant polyprenyl diphosphate synthase enzyme of the organism. Quinones with nine isoprenyl units in the side chains are very common. They are the predominant form of plastoquinones, found in green plants and cyanobacteria, and are the major quinones in some large Gram-negative and Gram-positive genera, including the Pseudomonads and the Streptococci. For a review detailing the distribution of polyprenyl chain length in different bacteria, see [PMID 7022156]. Nine-isoprenyl quinones are also found in many animals, including the rat.
